A KEGG organism pathway
Organism: Borrelia garinii subsp. bavariensis (Prokaryotes > Bacteria > Spirochaetota > Borreliella)
Genes are placed on KEGG's reference pathway by orthology. The organism may not use every step.

Reactions:
* D-Tagatose 6-phosphate <=> D-Tagatose 1,6-bisphosphate. D-Tagatose 6-phosphate + ATP <=> D-Tagatose 1,6-bisphosphate + ADP (R03236, EC 2.7.1.11). Catalysed by 6-phosphofructokinase 1: pfk (BG0749).
* D-Tagatose 6-phosphate <=> D-Tagatose 1,6-bisphosphate. CTP + D-Tagatose 6-phosphate <=> CDP + D-Tagatose 1,6-bisphosphate (R03237, EC 2.7.1.11). Catalysed by 6-phosphofructokinase 1: pfk.
* D-Tagatose 6-phosphate <=> D-Tagatose 1,6-bisphosphate. UTP + D-Tagatose 6-phosphate <=> UDP + D-Tagatose 1,6-bisphosphate (R03238, EC 2.7.1.11). Catalysed by 6-phosphofructokinase 1: pfk.
* D-Tagatose 6-phosphate <=> D-Tagatose 1,6-bisphosphate. ITP + D-Tagatose 6-phosphate <=> IDP + D-Tagatose 1,6-bisphosphate (R03239, EC 2.7.1.11). Catalysed by 6-phosphofructokinase 1: pfk.
* D-Glucose 1-phosphate <=> UDP-glucose. UTP + D-Glucose 1-phosphate <=> Diphosphate + UDP-glucose (R00289, EC 2.7.7.9). Catalysed by UTP--glucose-1-phosphate uridylyltransferase: gtaB (BG0209), BG0003.
* D-Glucose 1-phosphate <=> alpha-D-Glucose 6-phosphate (R00959, EC 5.4.2.2). Catalysed by phosphoglucomutase: femD (BG0004).

This pathway is Galactose metabolism - Borrelia garinii subsp. bavariensis.
KEGG pathway bga00052
Class: Metabolism > Carbohydrate metabolism
